# Ether lipid metabolism - Apaloderma vittatum (bar-tailed trogon)
KEGG pathway avit00565
Organism: Apaloderma vittatum (bar-tailed trogon) (Eukaryotes > Animals > Birds > other Telluraves)
Genes are placed on KEGG's reference pathway by orthology. The organism may not use every step.
Only part of this genome's gene assignments is listed here.
Class: Metabolism > Lipid metabolism

Sulfoglycolipids biosynthesis, ceramide/1-alkyl-2-acylglycerol => sulfatide/seminolipid (module M00067, complete in this genome):
Step 1: N-Acylsphingosine => Galactosylceramide. UDP-alpha-D-galactose + N-Acylsphingosine <=> UDP + Galactosylceramide (R01500, EC 2.4.1.47). Catalysed by ceramide galactosyltransferase: 104273583, 104276343, 104281458.
Step 2: Galactosylceramide => Sulfatide. 3'-Phosphoadenylyl sulfate + Galactosylceramide <=> Adenosine 3',5'-bisphosphate + Sulfatide (R04017, EC 2.8.2.11). Catalysed by galactosylceramide sulfotransferase: GAL3ST1 (104277493).
Step 3: New starting compound: 1-Alkyl-2-acylglycerol => Galactosyl-1-alkyl-2-acylglycerol. 1-Alkyl-2-acylglycerol + UDP-alpha-D-galactose <=> Galactosyl-1-alkyl-2-acylglycerol + UDP (R10804, EC 2.4.1.47). Catalysed by ceramide galactosyltransferase: 104273583, 104276343, 104281458.
Step 4: Galactosyl-1-alkyl-2-acylglycerol => Seminolipid. 3'-Phosphoadenylyl sulfate + Galactosyl-1-alkyl-2-acylglycerol <=> Adenosine 3',5'-bisphosphate + Seminolipid (R10805, EC 2.8.2.11). Catalysed by galactosylceramide sulfotransferase: GAL3ST1.

Further reactions:
- 1-(1-Alkenyl)-sn-glycero-3-phosphocholine => sn-Glycero-3-phosphocholine. 1-(1-Alkenyl)-sn-glycero-3-phosphocholine + H2O <=> Aldehyde + sn-Glycero-3-phosphocholine (R02745, EC 3.3.2.2). Catalysed by alkenylglycerophosphocholine hydrolase: TMEM86A (104271243).
- sn-Glycero-3-phosphoethanolamine => 1-(1-Alkenyl)-sn-glycero-3-phosphoethanolamine. 1-(1-Alkenyl)-sn-glycero-3-phosphoethanolamine + H2O <=> Aldehyde + sn-Glycero-3-phosphoethanolamine (R03415, EC 3.3.2.2). Catalysed by alkenylglycerophosphocholine hydrolase: TMEM86A.
- O-1-Alk-1-enyl-2-acyl-sn-glycero-3-phosphoethanolamine => 1-(1-Alkenyl)-sn-glycero-3-phosphoethanolamine. O-1-Alk-1-enyl-2-acyl-sn-glycero-3-phosphoethanolamine + H2O <=> 1-(1-Alkenyl)-sn-glycero-3-phosphoethanolamine + Carboxylate (R07379, EC 3.1.1.4). Catalysed by secretory phospholipase A2: PLA2G12A (104267316), 104270123, 104272768, PLA2G1B (104273257), 104275497, 104275498, PLA2G12B (104277395); cytosolic phospholipase A2: 104269667, 104270504, 104270513, PLA2G4A (104270595), 104271203, 104273500, PLA2G4B (104275261), 104277600, PLA2G4F (104277601), 104277602; calcium-independent phospholipase A2: PLA2G6 (104277103).
- 1-(1-Alkenyl)-sn-glycero-3-phosphoethanolamine => 1-(1-Alkenyl)-sn-glycerol. 1-(1-Alkenyl)-sn-glycero-3-phosphoethanolamine + H2O <=> 1-(1-Alkenyl)-sn-glycerol + Ethanolamine phosphate (R07380, EC 3.1.4.-). Catalysed by ectonucleotide pyrophosphatase/phosphodiesterase family member 6: ENPP6 (104271915).
- 1-(1-Alkenyl)-sn-glycero-3-phosphoethanolamine => 1-(1-Alkenyl)-sn-glycero-3-phosphate. 1-(1-Alkenyl)-sn-glycero-3-phosphoethanolamine + H2O <=> 1-(1-Alkenyl)-sn-glycero-3-phosphate + Ethanolamine (R07388, EC 3.1.4.39). Catalysed by lysophospholipase D: GDPD1 (104272235).
- O-1-Alk-1-enyl-2-acyl-sn-glycero-3-phosphoethanolamine <=> 1-Alkenyl-2-acylglycerol. O-1-Alk-1-enyl-2-acyl-sn-glycero-3-phosphoethanolamine + CMP <=> 1-Alkenyl-2-acylglycerol + CDP-ethanolamine (R07384, EC 2.7.8.1). Catalysed by ethanolaminephosphotransferase: 104267643, 104281417; choline/ethanolamine phosphotransferase: CHPT1 (104277170).
- O-1-Alk-1-enyl-2-acyl-sn-glycero-3-phosphoethanolamine => 2-Acyl-1-(1-alkenyl)-sn-glycero-3-phosphate. O-1-Alk-1-enyl-2-acyl-sn-glycero-3-phosphoethanolamine + H2O <=> 2-Acyl-1-(1-alkenyl)-sn-glycero-3-phosphate + Ethanolamine (R07385, EC 3.1.4.4). Catalysed by phospholipase D1/2: PLD1 (104276891); phospholipase D3/4: PLD4 (104273083).
- 1-Alkyl-2-acetyl-sn-glycerol => 2-Acetyl-1-alkyl-sn-glycero-3-phosphocholine. CDP-choline + 1-Alkyl-2-acetyl-sn-glycerol <=> CMP + 2-Acetyl-1-alkyl-sn-glycero-3-phosphocholine (R04321, EC 2.7.8.2). Catalysed by diacylglycerol cholinephosphotransferase: 104268326; choline/ethanolamine phosphotransferase: CHPT1.
- 2-Acetyl-1-alkyl-sn-glycero-3-phosphocholine => 1-Organyl-2-lyso-sn-glycero-3-phosphocholine. 2-Acetyl-1-alkyl-sn-glycero-3-phosphocholine + H2O <=> 1-Organyl-2-lyso-sn-glycero-3-phosphocholine + Acetate (R04452, EC 3.1.1.47). Catalysed by platelet-activating factor acetylhydrolase: 104272906, PAFAH2 (104280195); platelet-activating factor acetylhydrolase IB subunit alpha: PAFAH1B1 (104278926); platelet-activating factor acetylhydrolase IB subunit beta/gamma: PAFAH1B2 (104275690).
- 1-Organyl-2-lyso-sn-glycero-3-phosphocholine => 2-Acetyl-1-alkyl-sn-glycero-3-phosphocholine. Acetyl-CoA + 1-Organyl-2-lyso-sn-glycero-3-phosphocholine <=> CoA + 2-Acetyl-1-alkyl-sn-glycero-3-phosphocholine (R03437, EC 2.3.1.67). Catalysed by lysophosphatidylcholine acyltransferase / lyso-PAF acetyltransferase: LPCAT1 (104267426), 104277463.
- 1-Organyl-2-lyso-sn-glycero-3-phosphocholine => 1-Radyl-2-acyl-sn-glycero-3-phosphocholine. Acyl-CoA + 1-Organyl-2-lyso-sn-glycero-3-phosphocholine <=> CoA + 1-Radyl-2-acyl-sn-glycero-3-phosphocholine (R03438, EC 2.3.1.23). Catalysed by lysophosphatidylcholine acyltransferase / lyso-PAF acetyltransferase: LPCAT1, 104277463.
- 1-Radyl-2-acyl-sn-glycero-3-phosphocholine => 1-Organyl-2-lyso-sn-glycero-3-phosphocholine. 1-Radyl-2-acyl-sn-glycero-3-phosphocholine + H2O <=> 1-Organyl-2-lyso-sn-glycero-3-phosphocholine + Carboxylate (R07387, EC 3.1.1.4). Catalysed by secretory phospholipase A2: PLA2G12A, 104270123, 104272768, PLA2G1B, 104275497, 104275498, PLA2G12B; cytosolic phospholipase A2: 104269667, 104270504, 104270513, PLA2G4A, 104271203, 104273500, PLA2G4B, 104277600, PLA2G4F, 104277602; calcium-independent phospholipase A2: PLA2G6.
- 2-Acyl-1-alkyl-sn-glycero-3-phosphate => 1-Alkyl-2-acylglycerol. 2-Acyl-1-alkyl-sn-glycero-3-phosphate + H2O <=> 1-Alkyl-2-acylglycerol + Orthophosphate (R04162, EC 3.1.3.4). Catalysed by phospholipid phosphatase: PLPP3 (104270051), 104274217, 104276948.
- 1-Alkyl-2-acylglycerol => 1-Alkyl-2-acylglycerophosphoethanolamine. CDP-ethanolamine + 1-Alkyl-2-acylglycerol <=> CMP + 1-Alkyl-2-acylglycerophosphoethanolamine (R06364, EC 2.7.8.1). Catalysed by ethanolaminephosphotransferase: 104267643, 104281417; choline/ethanolamine phosphotransferase: CHPT1.
- 1-Alkyl-2-acylglycerophosphoethanolamine => O-1-Alk-1-enyl-2-acyl-sn-glycero-3-phosphoethanolamine. 1-Alkyl-2-acylglycerophosphoethanolamine + 2 Ferrocytochrome b5 + Oxygen + 2 H+ <=> O-1-Alk-1-enyl-2-acyl-sn-glycero-3-phosphoethanolamine + 2 Ferricytochrome b5 + 2 H2O (R04571, EC 1.14.19.77). Catalysed by plasmanylethanolamine desaturase: PEDS1 (104278359).
- 1-Alkyl-2-acylglycerol => 1-Radyl-2-acyl-sn-glycero-3-phosphocholine. 1-Alkyl-2-acylglycerol + CDP-choline <=> 1-Radyl-2-acyl-sn-glycero-3-phosphocholine + CMP (R07389, EC 2.7.8.2). Catalysed by diacylglycerol cholinephosphotransferase: 104268326; choline/ethanolamine phosphotransferase: CHPT1.
- Acylglycerone phosphate => O-Alkylglycerone phosphate. Acylglycerone phosphate + Long-chain alcohol <=> O-Alkylglycerone phosphate + Long-chain acid anion (R04311, EC 2.5.1.26). Catalysed by alkyldihydroxyacetonephosphate synthase: AGPS (104267691).

Modules complete in this genome:
- Sulfoglycolipids biosynthesis, ceramide/1-alkyl-2-acylglycerol => sulfatide/seminolipid (M00067)
